UDP-alpha-D-glucuronate biosynthesis in Streptomyces tsukubensis

Class: Nucleotide-sugar biosynthesis. Proteins placed by automatic annotation (unreviewed entries).

Sub-pathway: UDP-alpha-D-glucuronate from UDP-alpha-D-glucose
Step 1 of 1: UDP-glucose 6-dehydrogenase (EC 1.1.1.22). Genes: B1H18_27895 (A0A1V4A201)
  UDP-alpha-D-glucose + 2 NAD(+) + H2O = UDP-alpha-D-glucuronate + 2 NADH + 3 H(+) [RHEA:23596]
